ecModel_batch_improved (Yeast-Species-GEMs, ec_Zygosaccharomyces_rouxii_GEM): Glycerophospholipid metabolism (part 5 of 8)
Organism: Zygosaccharomyces rouxii
887 reactions and 34 genes.

- cardiolipin (1-16:1, 2-16:1, 3-18:0, 4-16:1) + 1-acylglycerophosphocholine (16:0) => monolysocardiolipin (2-16:1, 3-18:0, 4-16:1) + phosphatidylcholine (1-16:0, 2-16:1) in the mitochondrial membrane. MLCL (2-16:1, 3-18:0, 4-16:1):PC (1-16:0, 2-16:1) acyltransferase, mitochondrial membrane (reversible) (EC 2.3.1.23), encoded by C5DQZ6_ZYGRC.
- monolysocardiolipin (2-16:1, 3-18:0, 4-16:1) + phosphatidylcholine (1-16:1, 2-16:1) => cardiolipin (1-16:1, 2-16:1, 3-18:0, 4-16:1) + 1-acylglycerophosphocholine (16:1) in the mitochondrial membrane. MLCL (2-16:1, 3-18:0, 4-16:1):PC (1-16:1, 2-16:1) acyltransferase, mitochondrial membrane (EC 2.3.1.23), encoded by C5DQZ6_ZYGRC.
- cardiolipin (1-16:1, 2-16:1, 3-18:0, 4-16:1) + 1-acylglycerophosphocholine (16:1) => monolysocardiolipin (2-16:1, 3-18:0, 4-16:1) + phosphatidylcholine (1-16:1, 2-16:1) in the mitochondrial membrane. MLCL (2-16:1, 3-18:0, 4-16:1):PC (1-16:1, 2-16:1) acyltransferase, mitochondrial membrane (reversible) (EC 2.3.1.23), encoded by C5DQZ6_ZYGRC.
- monolysocardiolipin (2-16:1, 3-18:0, 4-16:1) + phosphatidylcholine (1-18:0, 2-16:1) => cardiolipin (1-16:1, 2-16:1, 3-18:0, 4-16:1) + 1-acylglycerophosphocholine (18:0) in the mitochondrial membrane. MLCL (2-16:1, 3-18:0, 4-16:1):PC (1-18:0, 2-16:1) acyltransferase, mitochondrial membrane (EC 2.3.1.23), encoded by C5DQZ6_ZYGRC.
- cardiolipin (1-16:1, 2-16:1, 3-18:0, 4-16:1) + 1-acylglycerophosphocholine (18:0) => monolysocardiolipin (2-16:1, 3-18:0, 4-16:1) + phosphatidylcholine (1-18:0, 2-16:1) in the mitochondrial membrane. MLCL (2-16:1, 3-18:0, 4-16:1):PC (1-18:0, 2-16:1) acyltransferase, mitochondrial membrane (reversible) (EC 2.3.1.23), encoded by C5DQZ6_ZYGRC.
- monolysocardiolipin (2-16:1, 3-18:0, 4-16:1) + phosphatidylcholine (1-18:1, 2-16:1) => cardiolipin (1-16:1, 2-16:1, 3-18:0, 4-16:1) + 1-acylglycerophosphocholine (18:1) in the mitochondrial membrane. MLCL (2-16:1, 3-18:0, 4-16:1):PC (1-18:1, 2-16:1) acyltransferase, mitochondrial membrane (EC 2.3.1.23), encoded by C5DQZ6_ZYGRC.
- cardiolipin (1-16:1, 2-16:1, 3-18:0, 4-16:1) + 1-acylglycerophosphocholine (18:1) => monolysocardiolipin (2-16:1, 3-18:0, 4-16:1) + phosphatidylcholine (1-18:1, 2-16:1) in the mitochondrial membrane. MLCL (2-16:1, 3-18:0, 4-16:1):PC (1-18:1, 2-16:1) acyltransferase, mitochondrial membrane (reversible) (EC 2.3.1.23), encoded by C5DQZ6_ZYGRC.
- monolysocardiolipin (2-16:1, 3-18:0, 4-16:1) + phosphatidylcholine (1-16:0, 2-18:1) => cardiolipin (1-18:1, 2-16:1, 3-18:0, 4-16:1) + 1-acylglycerophosphocholine (16:0) in the mitochondrial membrane. MLCL (2-16:1, 3-18:0, 4-16:1):PC (1-16:0, 2-18:1) acyltransferase, mitochondrial membrane (EC 2.3.1.23), encoded by C5DQZ6_ZYGRC.
- cardiolipin (1-18:1, 2-16:1, 3-18:0, 4-16:1) + 1-acylglycerophosphocholine (16:1) => monolysocardiolipin (2-16:1, 3-18:0, 4-16:1) + phosphatidylcholine (1-16:1, 2-18:1) in the mitochondrial membrane. MLCL (2-16:1, 3-18:0, 4-16:1):PC (1-16:1, 2-18:1) acyltransferase, mitochondrial membrane (reversible) (EC 2.3.1.23), encoded by C5DQZ6_ZYGRC.
- monolysocardiolipin (2-16:1, 3-18:0, 4-16:1) + phosphatidylcholine (1-16:1, 2-18:1) => cardiolipin (1-18:1, 2-16:1, 3-18:0, 4-16:1) + 1-acylglycerophosphocholine (16:1) in the mitochondrial membrane. MLCL (2-16:1, 3-18:0, 4-16:1):PC (1-16:1, 2-18:1) acyltransferase, mitochondrial membrane (EC 2.3.1.23), encoded by C5DQZ6_ZYGRC.
- cardiolipin (1-18:1, 2-16:1, 3-18:0, 4-16:1) + 1-acylglycerophosphocholine (18:0) => monolysocardiolipin (2-16:1, 3-18:0, 4-16:1) + phosphatidylcholine (1-18:0, 2-18:1) in the mitochondrial membrane. MLCL (2-16:1, 3-18:0, 4-16:1):PC (1-18:0, 2-18:1) acyltransferase, mitochondrial membrane (reversible) (EC 2.3.1.23), encoded by C5DQZ6_ZYGRC.
- monolysocardiolipin (2-16:1, 3-18:0, 4-16:1) + phosphatidylcholine (1-18:0, 2-18:1) => cardiolipin (1-18:1, 2-16:1, 3-18:0, 4-16:1) + 1-acylglycerophosphocholine (18:0) in the mitochondrial membrane. MLCL (2-16:1, 3-18:0, 4-16:1):PC (1-18:0, 2-18:1) acyltransferase, mitochondrial membrane (EC 2.3.1.23), encoded by C5DQZ6_ZYGRC.
- cardiolipin (1-18:1, 2-16:1, 3-18:0, 4-16:1) + 1-acylglycerophosphocholine (18:1) => monolysocardiolipin (2-16:1, 3-18:0, 4-16:1) + phosphatidylcholine (1-18:1, 2-18:1) in the mitochondrial membrane. MLCL (2-16:1, 3-18:0, 4-16:1):PC (1-18:1, 2-18:1) acyltransferase, mitochondrial membrane (reversible) (EC 2.3.1.23), encoded by C5DQZ6_ZYGRC.
- monolysocardiolipin (2-16:1, 3-16:0, 4-18:1) + phosphatidylcholine (1-18:1, 2-18:1) => cardiolipin (1-18:1, 2-16:1, 3-16:0, 4-18:1) + 1-acylglycerophosphocholine (18:1) in the mitochondrial membrane. MLCL (2-16:1, 3-16:0, 4-18:1):PC (1-18:1, 2-18:1) acyltransferase, mitochondrial membrane (EC 2.3.1.23), encoded by C5DQZ6_ZYGRC.
- H2O + cardiolipin (1-18:1, 2-16:1, 3-16:0, 4-18:1) => H+ + palmitate + monolysocardiolipin (1-18:1, 2-16:1, 4-18:1) in the mitochondrial membrane. CL (1-18:1, 2-16:1, 3-16:0, 4-18:1) phospholipase (3-position), mitochondrial membrane (EC 3.5.1.-), encoded by C5DT80_ZYGRC.
- monolysocardiolipin (1-18:1, 2-16:1, 4-18:1) + phosphatidylcholine (1-16:0, 2-16:1) => cardiolipin (1-18:1, 2-16:1, 3-16:1, 4-18:1) + 1-acylglycerophosphocholine (16:0) in the mitochondrial membrane. MLCL (1-18:1, 2-16:1, 4-18:1):PC (1-16:0, 2-16:1) acyltransferase, mitochondrial membrane (EC 2.3.1.23), encoded by C5DQZ6_ZYGRC.
- cardiolipin (1-18:1, 2-16:1, 3-16:1, 4-18:1) + 1-acylglycerophosphocholine (16:0) => monolysocardiolipin (2-16:1, 3-16:1, 4-18:1) + phosphatidylcholine (1-16:0, 2-18:1) in the mitochondrial membrane. MLCL (2-16:1, 3-16:1, 4-18:1):PC (1-16:0, 2-18:1) acyltransferase, mitochondrial membrane (reversible) (EC 2.3.1.23), encoded by C5DQZ6_ZYGRC.
- monolysocardiolipin (2-16:1, 3-16:1, 4-18:1) + phosphatidylcholine (1-16:0, 2-16:1) => cardiolipin (1-16:1, 2-16:1, 3-16:1, 4-18:1) + 1-acylglycerophosphocholine (16:0) in the mitochondrial membrane. MLCL (2-16:1, 3-16:1, 4-18:1):PC (1-16:0, 2-16:1) acyltransferase, mitochondrial membrane (EC 2.3.1.23), encoded by C5DQZ6_ZYGRC.
- cardiolipin (1-16:1, 2-16:1, 3-16:1, 4-18:1) + 1-acylglycerophosphocholine (16:0) => monolysocardiolipin (2-16:1, 3-16:1, 4-18:1) + phosphatidylcholine (1-16:0, 2-16:1) in the mitochondrial membrane. MLCL (2-16:1, 3-16:1, 4-18:1):PC (1-16:0, 2-16:1) acyltransferase, mitochondrial membrane (reversible) (EC 2.3.1.23), encoded by C5DQZ6_ZYGRC.
- monolysocardiolipin (2-16:1, 3-16:1, 4-18:1) + phosphatidylcholine (1-16:1, 2-16:1) => cardiolipin (1-16:1, 2-16:1, 3-16:1, 4-18:1) + 1-acylglycerophosphocholine (16:1) in the mitochondrial membrane. MLCL (2-16:1, 3-16:1, 4-18:1):PC (1-16:1, 2-16:1) acyltransferase, mitochondrial membrane (EC 2.3.1.23), encoded by C5DQZ6_ZYGRC.
- cardiolipin (1-16:1, 2-16:1, 3-16:1, 4-18:1) + 1-acylglycerophosphocholine (16:1) => monolysocardiolipin (2-16:1, 3-16:1, 4-18:1) + phosphatidylcholine (1-16:1, 2-16:1) in the mitochondrial membrane. MLCL (2-16:1, 3-16:1, 4-18:1):PC (1-16:1, 2-16:1) acyltransferase, mitochondrial membrane (reversible) (EC 2.3.1.23), encoded by C5DQZ6_ZYGRC.
- monolysocardiolipin (2-16:1, 3-16:1, 4-18:1) + phosphatidylcholine (1-18:0, 2-16:1) => cardiolipin (1-16:1, 2-16:1, 3-16:1, 4-18:1) + 1-acylglycerophosphocholine (18:0) in the mitochondrial membrane. MLCL (2-16:1, 3-16:1, 4-18:1):PC (1-18:0, 2-16:1) acyltransferase, mitochondrial membrane (EC 2.3.1.23), encoded by C5DQZ6_ZYGRC.
- cardiolipin (1-16:1, 2-16:1, 3-16:1, 4-18:1) + 1-acylglycerophosphocholine (18:0) => monolysocardiolipin (2-16:1, 3-16:1, 4-18:1) + phosphatidylcholine (1-18:0, 2-16:1) in the mitochondrial membrane. MLCL (2-16:1, 3-16:1, 4-18:1):PC (1-18:0, 2-16:1) acyltransferase, mitochondrial membrane (reversible) (EC 2.3.1.23), encoded by C5DQZ6_ZYGRC.
- monolysocardiolipin (2-16:1, 3-16:1, 4-18:1) + phosphatidylcholine (1-18:1, 2-16:1) => cardiolipin (1-16:1, 2-16:1, 3-16:1, 4-18:1) + 1-acylglycerophosphocholine (18:1) in the mitochondrial membrane. MLCL (2-16:1, 3-16:1, 4-18:1):PC (1-18:1, 2-16:1) acyltransferase, mitochondrial membrane (EC 2.3.1.23), encoded by C5DQZ6_ZYGRC.
- cardiolipin (1-16:1, 2-16:1, 3-16:1, 4-18:1) + 1-acylglycerophosphocholine (18:1) => monolysocardiolipin (2-16:1, 3-16:1, 4-18:1) + phosphatidylcholine (1-18:1, 2-16:1) in the mitochondrial membrane. MLCL (2-16:1, 3-16:1, 4-18:1):PC (1-18:1, 2-16:1) acyltransferase, mitochondrial membrane (reversible) (EC 2.3.1.23), encoded by C5DQZ6_ZYGRC.
- monolysocardiolipin (2-16:1, 3-16:1, 4-18:1) + phosphatidylcholine (1-16:0, 2-18:1) => cardiolipin (1-18:1, 2-16:1, 3-16:1, 4-18:1) + 1-acylglycerophosphocholine (16:0) in the mitochondrial membrane. MLCL (2-16:1, 3-16:1, 4-18:1):PC (1-16:0, 2-18:1) acyltransferase, mitochondrial membrane (EC 2.3.1.23), encoded by C5DQZ6_ZYGRC.
- cardiolipin (1-18:1, 2-16:1, 3-16:1, 4-18:1) + 1-acylglycerophosphocholine (16:1) => monolysocardiolipin (2-16:1, 3-16:1, 4-18:1) + phosphatidylcholine (1-16:1, 2-18:1) in the mitochondrial membrane. MLCL (2-16:1, 3-16:1, 4-18:1):PC (1-16:1, 2-18:1) acyltransferase, mitochondrial membrane (reversible) (EC 2.3.1.23), encoded by C5DQZ6_ZYGRC.
- monolysocardiolipin (2-16:1, 3-16:1, 4-18:1) + phosphatidylcholine (1-16:1, 2-18:1) => cardiolipin (1-18:1, 2-16:1, 3-16:1, 4-18:1) + 1-acylglycerophosphocholine (16:1) in the mitochondrial membrane. MLCL (2-16:1, 3-16:1, 4-18:1):PC (1-16:1, 2-18:1) acyltransferase, mitochondrial membrane (EC 2.3.1.23), encoded by C5DQZ6_ZYGRC.
- cardiolipin (1-18:1, 2-16:1, 3-16:1, 4-18:1) + 1-acylglycerophosphocholine (18:0) => monolysocardiolipin (2-16:1, 3-16:1, 4-18:1) + phosphatidylcholine (1-18:0, 2-18:1) in the mitochondrial membrane. MLCL (2-16:1, 3-16:1, 4-18:1):PC (1-18:0, 2-18:1) acyltransferase, mitochondrial membrane (reversible) (EC 2.3.1.23), encoded by C5DQZ6_ZYGRC.
- monolysocardiolipin (2-16:1, 3-16:1, 4-18:1) + phosphatidylcholine (1-18:0, 2-18:1) => cardiolipin (1-18:1, 2-16:1, 3-16:1, 4-18:1) + 1-acylglycerophosphocholine (18:0) in the mitochondrial membrane. MLCL (2-16:1, 3-16:1, 4-18:1):PC (1-18:0, 2-18:1) acyltransferase, mitochondrial membrane (EC 2.3.1.23), encoded by C5DQZ6_ZYGRC.
- cardiolipin (1-18:1, 2-16:1, 3-16:1, 4-18:1) + 1-acylglycerophosphocholine (18:1) => monolysocardiolipin (2-16:1, 3-16:1, 4-18:1) + phosphatidylcholine (1-18:1, 2-18:1) in the mitochondrial membrane. MLCL (2-16:1, 3-16:1, 4-18:1):PC (1-18:1, 2-18:1) acyltransferase, mitochondrial membrane (reversible) (EC 2.3.1.23), encoded by C5DQZ6_ZYGRC.
- monolysocardiolipin (2-16:1, 3-16:1, 4-18:1) + phosphatidylcholine (1-18:1, 2-18:1) => cardiolipin (1-18:1, 2-16:1, 3-16:1, 4-18:1) + 1-acylglycerophosphocholine (18:1) in the mitochondrial membrane. MLCL (2-16:1, 3-16:1, 4-18:1):PC (1-18:1, 2-18:1) acyltransferase, mitochondrial membrane (EC 2.3.1.23), encoded by C5DQZ6_ZYGRC.
- cardiolipin (1-18:1, 2-16:1, 3-16:1, 4-18:1) + 1-acylglycerophosphocholine (16:0) => monolysocardiolipin (1-18:1, 2-16:1, 4-18:1) + phosphatidylcholine (1-16:0, 2-16:1) in the mitochondrial membrane. MLCL (1-18:1, 2-16:1, 4-18:1):PC (1-16:0, 2-16:1) acyltransferase, mitochondrial membrane (reversible) (EC 2.3.1.23), encoded by C5DQZ6_ZYGRC.
- monolysocardiolipin (1-18:1, 2-16:1, 4-18:1) + phosphatidylcholine (1-16:1, 2-16:1) => cardiolipin (1-18:1, 2-16:1, 3-16:1, 4-18:1) + 1-acylglycerophosphocholine (16:1) in the mitochondrial membrane. MLCL (1-18:1, 2-16:1, 4-18:1):PC (1-16:1, 2-16:1) acyltransferase, mitochondrial membrane (EC 2.3.1.23), encoded by C5DQZ6_ZYGRC.
- cardiolipin (1-18:1, 2-16:1, 3-16:1, 4-18:1) + 1-acylglycerophosphocholine (16:1) => monolysocardiolipin (1-18:1, 2-16:1, 4-18:1) + phosphatidylcholine (1-16:1, 2-16:1) in the mitochondrial membrane. MLCL (1-18:1, 2-16:1, 4-18:1):PC (1-16:1, 2-16:1) acyltransferase, mitochondrial membrane (reversible) (EC 2.3.1.23), encoded by C5DQZ6_ZYGRC.
- monolysocardiolipin (1-18:1, 2-16:1, 4-18:1) + phosphatidylcholine (1-18:0, 2-16:1) => cardiolipin (1-18:1, 2-16:1, 3-16:1, 4-18:1) + 1-acylglycerophosphocholine (18:0) in the mitochondrial membrane. MLCL (1-18:1, 2-16:1, 4-18:1):PC (1-18:0, 2-16:1) acyltransferase, mitochondrial membrane (EC 2.3.1.23), encoded by C5DQZ6_ZYGRC.
- cardiolipin (1-18:1, 2-16:1, 3-16:1, 4-18:1) + 1-acylglycerophosphocholine (18:0) => monolysocardiolipin (1-18:1, 2-16:1, 4-18:1) + phosphatidylcholine (1-18:0, 2-16:1) in the mitochondrial membrane. MLCL (1-18:1, 2-16:1, 4-18:1):PC (1-18:0, 2-16:1) acyltransferase, mitochondrial membrane (reversible) (EC 2.3.1.23), encoded by C5DQZ6_ZYGRC.
- monolysocardiolipin (1-18:1, 2-16:1, 4-18:1) + phosphatidylcholine (1-18:1, 2-16:1) => cardiolipin (1-18:1, 2-16:1, 3-16:1, 4-18:1) + 1-acylglycerophosphocholine (18:1) in the mitochondrial membrane. MLCL (1-18:1, 2-16:1, 4-18:1):PC (1-18:1, 2-16:1) acyltransferase, mitochondrial membrane (EC 2.3.1.23), encoded by C5DQZ6_ZYGRC.
- cardiolipin (1-18:1, 2-16:1, 3-16:1, 4-18:1) + 1-acylglycerophosphocholine (18:1) => monolysocardiolipin (1-18:1, 2-16:1, 4-18:1) + phosphatidylcholine (1-18:1, 2-16:1) in the mitochondrial membrane. MLCL (1-18:1, 2-16:1, 4-18:1):PC (1-18:1, 2-16:1) acyltransferase, mitochondrial membrane (reversible) (EC 2.3.1.23), encoded by C5DQZ6_ZYGRC.
- monolysocardiolipin (1-18:1, 2-16:1, 4-18:1) + phosphatidylcholine (1-16:0, 2-18:1) => 1-acylglycerophosphocholine (16:0) + cardiolipin (1-18:1, 2-16:1, 3-18:1, 4-18:1) in the mitochondrial membrane. MLCL (1-18:1, 2-16:1, 4-18:1):PC (1-16:0, 2-18:1) acyltransferase, mitochondrial membrane (EC 2.3.1.23), encoded by C5DQZ6_ZYGRC.
- cardiolipin (1-16:1, 2-16:1, 3-16:0, 4-16:1) + 1-acylglycerophosphocholine (16:0) => monolysocardiolipin (2-16:1, 3-16:0, 4-16:1) + phosphatidylcholine (1-16:0, 2-16:1) in the mitochondrial membrane. MLCL (2-16:1, 3-16:0, 4-16:1):PC (1-16:0, 2-16:1) acyltransferase, mitochondrial membrane (reversible) (EC 2.3.1.23), encoded by C5DQZ6_ZYGRC.
- monolysocardiolipin (2-16:1, 3-16:0, 4-16:1) + phosphatidylcholine (1-16:1, 2-16:1) => cardiolipin (1-16:1, 2-16:1, 3-16:0, 4-16:1) + 1-acylglycerophosphocholine (16:1) in the mitochondrial membrane. MLCL (2-16:1, 3-16:0, 4-16:1):PC (1-16:1, 2-16:1) acyltransferase, mitochondrial membrane (EC 2.3.1.23), encoded by C5DQZ6_ZYGRC.
- cardiolipin (1-16:1, 2-16:1, 3-16:0, 4-16:1) + 1-acylglycerophosphocholine (16:1) => monolysocardiolipin (2-16:1, 3-16:0, 4-16:1) + phosphatidylcholine (1-16:1, 2-16:1) in the mitochondrial membrane. MLCL (2-16:1, 3-16:0, 4-16:1):PC (1-16:1, 2-16:1) acyltransferase, mitochondrial membrane (reversible) (EC 2.3.1.23), encoded by C5DQZ6_ZYGRC.
- monolysocardiolipin (2-16:1, 3-16:0, 4-16:1) + phosphatidylcholine (1-18:0, 2-16:1) => cardiolipin (1-16:1, 2-16:1, 3-16:0, 4-16:1) + 1-acylglycerophosphocholine (18:0) in the mitochondrial membrane. MLCL (2-16:1, 3-16:0, 4-16:1):PC (1-18:0, 2-16:1) acyltransferase, mitochondrial membrane (EC 2.3.1.23), encoded by C5DQZ6_ZYGRC.
- cardiolipin (1-16:1, 2-16:1, 3-16:0, 4-16:1) + 1-acylglycerophosphocholine (18:0) => monolysocardiolipin (2-16:1, 3-16:0, 4-16:1) + phosphatidylcholine (1-18:0, 2-16:1) in the mitochondrial membrane. MLCL (2-16:1, 3-16:0, 4-16:1):PC (1-18:0, 2-16:1) acyltransferase, mitochondrial membrane (reversible) (EC 2.3.1.23), encoded by C5DQZ6_ZYGRC.
- monolysocardiolipin (2-16:1, 3-16:0, 4-16:1) + phosphatidylcholine (1-18:1, 2-16:1) => cardiolipin (1-16:1, 2-16:1, 3-16:0, 4-16:1) + 1-acylglycerophosphocholine (18:1) in the mitochondrial membrane. MLCL (2-16:1, 3-16:0, 4-16:1):PC (1-18:1, 2-16:1) acyltransferase, mitochondrial membrane (EC 2.3.1.23), encoded by C5DQZ6_ZYGRC.
- cardiolipin (1-16:1, 2-16:1, 3-16:0, 4-16:1) + 1-acylglycerophosphocholine (18:1) => monolysocardiolipin (2-16:1, 3-16:0, 4-16:1) + phosphatidylcholine (1-18:1, 2-16:1) in the mitochondrial membrane. MLCL (2-16:1, 3-16:0, 4-16:1):PC (1-18:1, 2-16:1) acyltransferase, mitochondrial membrane (reversible) (EC 2.3.1.23), encoded by C5DQZ6_ZYGRC.
- monolysocardiolipin (2-16:1, 3-16:0, 4-16:1) + phosphatidylcholine (1-16:0, 2-18:1) => cardiolipin (1-18:1, 2-16:1, 3-16:0, 4-16:1) + 1-acylglycerophosphocholine (16:0) in the mitochondrial membrane. MLCL (2-16:1, 3-16:0, 4-16:1):PC (1-16:0, 2-18:1) acyltransferase, mitochondrial membrane (EC 2.3.1.23), encoded by C5DQZ6_ZYGRC.
- cardiolipin (1-18:1, 2-16:1, 3-16:0, 4-16:1) + 1-acylglycerophosphocholine (16:0) => monolysocardiolipin (2-16:1, 3-16:0, 4-16:1) + phosphatidylcholine (1-16:0, 2-18:1) in the mitochondrial membrane. MLCL (2-16:1, 3-16:0, 4-16:1):PC (1-16:0, 2-18:1) acyltransferase, mitochondrial membrane (reversible) (EC 2.3.1.23), encoded by C5DQZ6_ZYGRC.
- monolysocardiolipin (2-16:1, 3-16:0, 4-16:1) + phosphatidylcholine (1-16:1, 2-18:1) => cardiolipin (1-18:1, 2-16:1, 3-16:0, 4-16:1) + 1-acylglycerophosphocholine (16:1) in the mitochondrial membrane. MLCL (2-16:1, 3-16:0, 4-16:1):PC (1-16:1, 2-18:1) acyltransferase, mitochondrial membrane (EC 2.3.1.23), encoded by C5DQZ6_ZYGRC.
- cardiolipin (1-18:1, 2-16:1, 3-16:0, 4-16:1) + 1-acylglycerophosphocholine (16:1) => monolysocardiolipin (2-16:1, 3-16:0, 4-16:1) + phosphatidylcholine (1-16:1, 2-18:1) in the mitochondrial membrane. MLCL (2-16:1, 3-16:0, 4-16:1):PC (1-16:1, 2-18:1) acyltransferase, mitochondrial membrane (reversible) (EC 2.3.1.23), encoded by C5DQZ6_ZYGRC.
- monolysocardiolipin (2-16:1, 3-16:0, 4-16:1) + phosphatidylcholine (1-18:0, 2-18:1) => cardiolipin (1-18:1, 2-16:1, 3-16:0, 4-16:1) + 1-acylglycerophosphocholine (18:0) in the mitochondrial membrane. MLCL (2-16:1, 3-16:0, 4-16:1):PC (1-18:0, 2-18:1) acyltransferase, mitochondrial membrane (EC 2.3.1.23), encoded by C5DQZ6_ZYGRC.
- cardiolipin (1-18:1, 2-16:1, 3-16:0, 4-16:1) + 1-acylglycerophosphocholine (18:0) => monolysocardiolipin (2-16:1, 3-16:0, 4-16:1) + phosphatidylcholine (1-18:0, 2-18:1) in the mitochondrial membrane. MLCL (2-16:1, 3-16:0, 4-16:1):PC (1-18:0, 2-18:1) acyltransferase, mitochondrial membrane (reversible) (EC 2.3.1.23), encoded by C5DQZ6_ZYGRC.
- monolysocardiolipin (2-16:1, 3-16:0, 4-18:1) + phosphatidylcholine (1-18:0, 2-18:1) => cardiolipin (1-18:1, 2-16:1, 3-16:0, 4-18:1) + 1-acylglycerophosphocholine (18:0) in the mitochondrial membrane. MLCL (2-16:1, 3-16:0, 4-18:1):PC (1-18:0, 2-18:1) acyltransferase, mitochondrial membrane (EC 2.3.1.23), encoded by C5DQZ6_ZYGRC.
- cardiolipin (1-18:1, 2-16:1, 3-16:0, 4-18:1) + 1-acylglycerophosphocholine (16:0) => monolysocardiolipin (2-16:1, 3-16:0, 4-18:1) + phosphatidylcholine (1-16:0, 2-18:1) in the mitochondrial membrane. MLCL (2-16:1, 3-16:0, 4-18:1):PC (1-16:0, 2-18:1) acyltransferase, mitochondrial membrane (reversible) (EC 2.3.1.23), encoded by C5DQZ6_ZYGRC.
- monolysocardiolipin (2-16:1, 3-16:0, 4-18:1) + phosphatidylcholine (1-16:0, 2-16:1) => cardiolipin (1-16:1, 2-16:1, 3-16:0, 4-18:1) + 1-acylglycerophosphocholine (16:0) in the mitochondrial membrane. MLCL (2-16:1, 3-16:0, 4-18:1):PC (1-16:0, 2-16:1) acyltransferase, mitochondrial membrane (EC 2.3.1.23), encoded by C5DQZ6_ZYGRC.
- H2O + cardiolipin (1-16:1, 2-16:1, 3-16:0, 4-18:1) => H+ + palmitate + monolysocardiolipin (1-16:1, 2-16:1, 4-18:1) in the mitochondrial membrane. CL (1-16:1, 2-16:1, 3-16:0, 4-18:1) phospholipase (3-position), mitochondrial membrane (EC 3.5.1.-), encoded by C5DT80_ZYGRC.
- monolysocardiolipin (1-16:1, 2-16:1, 4-18:1) + phosphatidylcholine (1-16:0, 2-16:1) => cardiolipin (1-16:1, 2-16:1, 3-16:1, 4-18:1) + 1-acylglycerophosphocholine (16:0) in the mitochondrial membrane. MLCL (1-16:1, 2-16:1, 4-18:1):PC (1-16:0, 2-16:1) acyltransferase, mitochondrial membrane (EC 2.3.1.23), encoded by C5DQZ6_ZYGRC.
- cardiolipin (1-16:1, 2-16:1, 3-16:1, 4-18:1) + 1-acylglycerophosphocholine (16:0) => monolysocardiolipin (1-16:1, 2-16:1, 4-18:1) + phosphatidylcholine (1-16:0, 2-16:1) in the mitochondrial membrane. MLCL (1-16:1, 2-16:1, 4-18:1):PC (1-16:0, 2-16:1) acyltransferase, mitochondrial membrane (reversible) (EC 2.3.1.23), encoded by C5DQZ6_ZYGRC.
- monolysocardiolipin (1-16:1, 2-16:1, 4-18:1) + phosphatidylcholine (1-16:1, 2-16:1) => cardiolipin (1-16:1, 2-16:1, 3-16:1, 4-18:1) + 1-acylglycerophosphocholine (16:1) in the mitochondrial membrane. MLCL (1-16:1, 2-16:1, 4-18:1):PC (1-16:1, 2-16:1) acyltransferase, mitochondrial membrane (EC 2.3.1.23), encoded by C5DQZ6_ZYGRC.
- cardiolipin (1-16:1, 2-16:1, 3-16:1, 4-18:1) + 1-acylglycerophosphocholine (16:1) => monolysocardiolipin (1-16:1, 2-16:1, 4-18:1) + phosphatidylcholine (1-16:1, 2-16:1) in the mitochondrial membrane. MLCL (1-16:1, 2-16:1, 4-18:1):PC (1-16:1, 2-16:1) acyltransferase, mitochondrial membrane (reversible) (EC 2.3.1.23), encoded by C5DQZ6_ZYGRC.
- monolysocardiolipin (1-16:1, 2-16:1, 4-18:1) + phosphatidylcholine (1-18:0, 2-16:1) => cardiolipin (1-16:1, 2-16:1, 3-16:1, 4-18:1) + 1-acylglycerophosphocholine (18:0) in the mitochondrial membrane. MLCL (1-16:1, 2-16:1, 4-18:1):PC (1-18:0, 2-16:1) acyltransferase, mitochondrial membrane (EC 2.3.1.23), encoded by C5DQZ6_ZYGRC.
- cardiolipin (1-16:1, 2-16:1, 3-16:1, 4-18:1) + 1-acylglycerophosphocholine (18:0) => monolysocardiolipin (1-16:1, 2-16:1, 4-18:1) + phosphatidylcholine (1-18:0, 2-16:1) in the mitochondrial membrane. MLCL (1-16:1, 2-16:1, 4-18:1):PC (1-18:0, 2-16:1) acyltransferase, mitochondrial membrane (reversible) (EC 2.3.1.23), encoded by C5DQZ6_ZYGRC.
- monolysocardiolipin (1-16:1, 2-16:1, 4-18:1) + phosphatidylcholine (1-18:1, 2-16:1) => cardiolipin (1-16:1, 2-16:1, 3-16:1, 4-18:1) + 1-acylglycerophosphocholine (18:1) in the mitochondrial membrane. MLCL (1-16:1, 2-16:1, 4-18:1):PC (1-18:1, 2-16:1) acyltransferase, mitochondrial membrane (EC 2.3.1.23), encoded by C5DQZ6_ZYGRC.
- cardiolipin (1-16:1, 2-16:1, 3-16:1, 4-18:1) + 1-acylglycerophosphocholine (18:1) => monolysocardiolipin (1-16:1, 2-16:1, 4-18:1) + phosphatidylcholine (1-18:1, 2-16:1) in the mitochondrial membrane. MLCL (1-16:1, 2-16:1, 4-18:1):PC (1-18:1, 2-16:1) acyltransferase, mitochondrial membrane (reversible) (EC 2.3.1.23), encoded by C5DQZ6_ZYGRC.
- monolysocardiolipin (1-16:1, 2-16:1, 4-18:1) + phosphatidylcholine (1-16:0, 2-18:1) => 1-acylglycerophosphocholine (16:0) + cardiolipin (1-16:1, 2-16:1, 3-18:1, 4-18:1) in the mitochondrial membrane. MLCL (1-16:1, 2-16:1, 4-18:1):PC (1-16:0, 2-18:1) acyltransferase, mitochondrial membrane (EC 2.3.1.23), encoded by C5DQZ6_ZYGRC.
- cardiolipin (1-16:1, 2-16:1, 3-16:0, 4-18:1) + 1-acylglycerophosphocholine (16:0) => monolysocardiolipin (2-16:1, 3-16:0, 4-18:1) + phosphatidylcholine (1-16:0, 2-16:1) in the mitochondrial membrane. MLCL (2-16:1, 3-16:0, 4-18:1):PC (1-16:0, 2-16:1) acyltransferase, mitochondrial membrane (reversible) (EC 2.3.1.23), encoded by C5DQZ6_ZYGRC.
- monolysocardiolipin (2-16:1, 3-16:0, 4-18:1) + phosphatidylcholine (1-16:1, 2-16:1) => cardiolipin (1-16:1, 2-16:1, 3-16:0, 4-18:1) + 1-acylglycerophosphocholine (16:1) in the mitochondrial membrane. MLCL (2-16:1, 3-16:0, 4-18:1):PC (1-16:1, 2-16:1) acyltransferase, mitochondrial membrane (EC 2.3.1.23), encoded by C5DQZ6_ZYGRC.
- cardiolipin (1-16:1, 2-16:1, 3-16:0, 4-18:1) + 1-acylglycerophosphocholine (16:1) => monolysocardiolipin (2-16:1, 3-16:0, 4-18:1) + phosphatidylcholine (1-16:1, 2-16:1) in the mitochondrial membrane. MLCL (2-16:1, 3-16:0, 4-18:1):PC (1-16:1, 2-16:1) acyltransferase, mitochondrial membrane (reversible) (EC 2.3.1.23), encoded by C5DQZ6_ZYGRC.
- monolysocardiolipin (2-16:1, 3-16:0, 4-18:1) + phosphatidylcholine (1-18:0, 2-16:1) => cardiolipin (1-16:1, 2-16:1, 3-16:0, 4-18:1) + 1-acylglycerophosphocholine (18:0) in the mitochondrial membrane. MLCL (2-16:1, 3-16:0, 4-18:1):PC (1-18:0, 2-16:1) acyltransferase, mitochondrial membrane (EC 2.3.1.23), encoded by C5DQZ6_ZYGRC.
- cardiolipin (1-16:1, 2-16:1, 3-16:0, 4-18:1) + 1-acylglycerophosphocholine (18:0) => monolysocardiolipin (2-16:1, 3-16:0, 4-18:1) + phosphatidylcholine (1-18:0, 2-16:1) in the mitochondrial membrane. MLCL (2-16:1, 3-16:0, 4-18:1):PC (1-18:0, 2-16:1) acyltransferase, mitochondrial membrane (reversible) (EC 2.3.1.23), encoded by C5DQZ6_ZYGRC.
- monolysocardiolipin (2-16:1, 3-16:0, 4-18:1) + phosphatidylcholine (1-18:1, 2-16:1) => cardiolipin (1-16:1, 2-16:1, 3-16:0, 4-18:1) + 1-acylglycerophosphocholine (18:1) in the mitochondrial membrane. MLCL (2-16:1, 3-16:0, 4-18:1):PC (1-18:1, 2-16:1) acyltransferase, mitochondrial membrane (EC 2.3.1.23), encoded by C5DQZ6_ZYGRC.
- cardiolipin (1-16:1, 2-16:1, 3-16:0, 4-18:1) + 1-acylglycerophosphocholine (18:1) => monolysocardiolipin (2-16:1, 3-16:0, 4-18:1) + phosphatidylcholine (1-18:1, 2-16:1) in the mitochondrial membrane. MLCL (2-16:1, 3-16:0, 4-18:1):PC (1-18:1, 2-16:1) acyltransferase, mitochondrial membrane (reversible) (EC 2.3.1.23), encoded by C5DQZ6_ZYGRC.
- monolysocardiolipin (2-16:1, 3-16:0, 4-18:1) + phosphatidylcholine (1-16:0, 2-18:1) => cardiolipin (1-18:1, 2-16:1, 3-16:0, 4-18:1) + 1-acylglycerophosphocholine (16:0) in the mitochondrial membrane. MLCL (2-16:1, 3-16:0, 4-18:1):PC (1-16:0, 2-18:1) acyltransferase, mitochondrial membrane (EC 2.3.1.23), encoded by C5DQZ6_ZYGRC.
- cardiolipin (1-18:1, 2-16:1, 3-16:0, 4-18:1) + 1-acylglycerophosphocholine (16:1) => monolysocardiolipin (2-16:1, 3-16:0, 4-18:1) + phosphatidylcholine (1-16:1, 2-18:1) in the mitochondrial membrane. MLCL (2-16:1, 3-16:0, 4-18:1):PC (1-16:1, 2-18:1) acyltransferase, mitochondrial membrane (reversible) (EC 2.3.1.23), encoded by C5DQZ6_ZYGRC.
- monolysocardiolipin (2-16:1, 3-16:0, 4-18:1) + phosphatidylcholine (1-16:1, 2-18:1) => cardiolipin (1-18:1, 2-16:1, 3-16:0, 4-18:1) + 1-acylglycerophosphocholine (16:1) in the mitochondrial membrane. MLCL (2-16:1, 3-16:0, 4-18:1):PC (1-16:1, 2-18:1) acyltransferase, mitochondrial membrane (EC 2.3.1.23), encoded by C5DQZ6_ZYGRC.
- cardiolipin (1-18:1, 2-16:1, 3-16:0, 4-18:1) + 1-acylglycerophosphocholine (18:0) => monolysocardiolipin (2-16:1, 3-16:0, 4-18:1) + phosphatidylcholine (1-18:0, 2-18:1) in the mitochondrial membrane. MLCL (2-16:1, 3-16:0, 4-18:1):PC (1-18:0, 2-18:1) acyltransferase, mitochondrial membrane (reversible) (EC 2.3.1.23), encoded by C5DQZ6_ZYGRC.
- monolysocardiolipin (2-18:1, 3-16:0, 4-16:1) + phosphatidylcholine (1-18:0, 2-18:1) => 1-acylglycerophosphocholine (18:0) + cardiolipin (1-18:1, 2-18:1, 3-16:0, 4-16:1) in the mitochondrial membrane. MLCL (2-18:1, 3-16:0, 4-16:1):PC (1-18:0, 2-18:1) acyltransferase, mitochondrial membrane (EC 2.3.1.23), encoded by C5DQZ6_ZYGRC.
- cardiolipin (1-16:1, 2-18:1, 3-16:0, 4-16:1) + 1-acylglycerophosphocholine (18:0) => monolysocardiolipin (2-18:1, 3-16:0, 4-16:1) + phosphatidylcholine (1-18:0, 2-16:1) in the mitochondrial membrane. MLCL (2-18:1, 3-16:0, 4-16:1):PC (1-18:0, 2-16:1) acyltransferase, mitochondrial membrane (reversible) (EC 2.3.1.23), encoded by C5DQZ6_ZYGRC.
- monolysocardiolipin (2-18:1, 3-16:0, 4-16:1) + phosphatidylcholine (1-16:0, 2-16:1) => cardiolipin (1-16:1, 2-18:1, 3-16:0, 4-16:1) + 1-acylglycerophosphocholine (16:0) in the mitochondrial membrane. MLCL (2-18:1, 3-16:0, 4-16:1):PC (1-16:0, 2-16:1) acyltransferase, mitochondrial membrane (EC 2.3.1.23), encoded by C5DQZ6_ZYGRC.
- H2O + cardiolipin (1-16:1, 2-18:1, 3-16:0, 4-16:1) => H+ + palmitate + monolysocardiolipin (1-16:1, 2-18:1, 4-16:1) in the mitochondrial membrane. CL (1-16:1, 2-18:1, 3-16:0, 4-16:1) phospholipase (3-position), mitochondrial membrane (EC 3.5.1.-), encoded by C5DT80_ZYGRC.
- monolysocardiolipin (1-16:1, 2-18:1, 4-16:1) + phosphatidylcholine (1-16:0, 2-16:1) => cardiolipin (1-16:1, 2-18:1, 3-16:1, 4-16:1) + 1-acylglycerophosphocholine (16:0) in the mitochondrial membrane. MLCL (1-16:1, 2-18:1, 4-16:1):PC (1-16:0, 2-16:1) acyltransferase, mitochondrial membrane (EC 2.3.1.23), encoded by C5DQZ6_ZYGRC.
- cardiolipin (1-16:1, 2-18:1, 3-16:1, 4-16:1) + 1-acylglycerophosphocholine (16:0) => monolysocardiolipin (2-18:1, 3-16:1, 4-16:1) + phosphatidylcholine (1-16:0, 2-16:1) in the mitochondrial membrane. MLCL (2-18:1, 3-16:1, 4-16:1):PC (1-16:0, 2-16:1) acyltransferase, mitochondrial membrane (reversible) (EC 2.3.1.23), encoded by C5DQZ6_ZYGRC.
- monolysocardiolipin (2-18:1, 3-16:1, 4-16:1) + phosphatidylcholine (1-16:0, 2-16:1) => cardiolipin (1-16:1, 2-18:1, 3-16:1, 4-16:1) + 1-acylglycerophosphocholine (16:0) in the mitochondrial membrane. MLCL (2-18:1, 3-16:1, 4-16:1):PC (1-16:0, 2-16:1) acyltransferase, mitochondrial membrane (EC 2.3.1.23), encoded by C5DQZ6_ZYGRC.
- cardiolipin (1-16:1, 2-18:1, 3-16:1, 4-16:1) + 1-acylglycerophosphocholine (16:1) => monolysocardiolipin (2-18:1, 3-16:1, 4-16:1) + phosphatidylcholine (1-16:1, 2-16:1) in the mitochondrial membrane. MLCL (2-18:1, 3-16:1, 4-16:1):PC (1-16:1, 2-16:1) acyltransferase, mitochondrial membrane (reversible) (EC 2.3.1.23), encoded by C5DQZ6_ZYGRC.
- monolysocardiolipin (2-18:1, 3-16:1, 4-16:1) + phosphatidylcholine (1-16:1, 2-16:1) => cardiolipin (1-16:1, 2-18:1, 3-16:1, 4-16:1) + 1-acylglycerophosphocholine (16:1) in the mitochondrial membrane. MLCL (2-18:1, 3-16:1, 4-16:1):PC (1-16:1, 2-16:1) acyltransferase, mitochondrial membrane (EC 2.3.1.23), encoded by C5DQZ6_ZYGRC.
- cardiolipin (1-16:1, 2-18:1, 3-16:1, 4-16:1) + 1-acylglycerophosphocholine (18:0) => monolysocardiolipin (2-18:1, 3-16:1, 4-16:1) + phosphatidylcholine (1-18:0, 2-16:1) in the mitochondrial membrane. MLCL (2-18:1, 3-16:1, 4-16:1):PC (1-18:0, 2-16:1) acyltransferase, mitochondrial membrane (reversible) (EC 2.3.1.23), encoded by C5DQZ6_ZYGRC.
- monolysocardiolipin (2-18:1, 3-16:1, 4-16:1) + phosphatidylcholine (1-18:0, 2-16:1) => cardiolipin (1-16:1, 2-18:1, 3-16:1, 4-16:1) + 1-acylglycerophosphocholine (18:0) in the mitochondrial membrane. MLCL (2-18:1, 3-16:1, 4-16:1):PC (1-18:0, 2-16:1) acyltransferase, mitochondrial membrane (EC 2.3.1.23), encoded by C5DQZ6_ZYGRC.
- cardiolipin (1-16:1, 2-18:1, 3-16:1, 4-16:1) + 1-acylglycerophosphocholine (18:1) => monolysocardiolipin (2-18:1, 3-16:1, 4-16:1) + phosphatidylcholine (1-18:1, 2-16:1) in the mitochondrial membrane. MLCL (2-18:1, 3-16:1, 4-16:1):PC (1-18:1, 2-16:1) acyltransferase, mitochondrial membrane (reversible) (EC 2.3.1.23), encoded by C5DQZ6_ZYGRC.
- monolysocardiolipin (2-18:1, 3-16:1, 4-16:1) + phosphatidylcholine (1-18:1, 2-16:1) => cardiolipin (1-16:1, 2-18:1, 3-16:1, 4-16:1) + 1-acylglycerophosphocholine (18:1) in the mitochondrial membrane. MLCL (2-18:1, 3-16:1, 4-16:1):PC (1-18:1, 2-16:1) acyltransferase, mitochondrial membrane (EC 2.3.1.23), encoded by C5DQZ6_ZYGRC.
- cardiolipin (1-16:1, 2-18:1, 3-16:1, 4-16:1) + 1-acylglycerophosphocholine (16:0) => monolysocardiolipin (1-16:1, 2-18:1, 4-16:1) + phosphatidylcholine (1-16:0, 2-16:1) in the mitochondrial membrane. MLCL (1-16:1, 2-18:1, 4-16:1):PC (1-16:0, 2-16:1) acyltransferase, mitochondrial membrane (reversible) (EC 2.3.1.23), encoded by C5DQZ6_ZYGRC.
- monolysocardiolipin (1-16:1, 2-18:1, 4-16:1) + phosphatidylcholine (1-16:1, 2-16:1) => cardiolipin (1-16:1, 2-18:1, 3-16:1, 4-16:1) + 1-acylglycerophosphocholine (16:1) in the mitochondrial membrane. MLCL (1-16:1, 2-18:1, 4-16:1):PC (1-16:1, 2-16:1) acyltransferase, mitochondrial membrane (EC 2.3.1.23), encoded by C5DQZ6_ZYGRC.
- cardiolipin (1-16:1, 2-18:1, 3-16:1, 4-16:1) + 1-acylglycerophosphocholine (16:1) => monolysocardiolipin (1-16:1, 2-18:1, 4-16:1) + phosphatidylcholine (1-16:1, 2-16:1) in the mitochondrial membrane. MLCL (1-16:1, 2-18:1, 4-16:1):PC (1-16:1, 2-16:1) acyltransferase, mitochondrial membrane (reversible) (EC 2.3.1.23), encoded by C5DQZ6_ZYGRC.
- monolysocardiolipin (1-16:1, 2-18:1, 4-16:1) + phosphatidylcholine (1-18:0, 2-16:1) => cardiolipin (1-16:1, 2-18:1, 3-16:1, 4-16:1) + 1-acylglycerophosphocholine (18:0) in the mitochondrial membrane. MLCL (1-16:1, 2-18:1, 4-16:1):PC (1-18:0, 2-16:1) acyltransferase, mitochondrial membrane (EC 2.3.1.23), encoded by C5DQZ6_ZYGRC.
- cardiolipin (1-16:1, 2-18:1, 3-16:1, 4-16:1) + 1-acylglycerophosphocholine (18:0) => monolysocardiolipin (1-16:1, 2-18:1, 4-16:1) + phosphatidylcholine (1-18:0, 2-16:1) in the mitochondrial membrane. MLCL (1-16:1, 2-18:1, 4-16:1):PC (1-18:0, 2-16:1) acyltransferase, mitochondrial membrane (reversible) (EC 2.3.1.23), encoded by C5DQZ6_ZYGRC.
- monolysocardiolipin (1-16:1, 2-18:1, 4-16:1) + phosphatidylcholine (1-18:1, 2-16:1) => cardiolipin (1-16:1, 2-18:1, 3-16:1, 4-16:1) + 1-acylglycerophosphocholine (18:1) in the mitochondrial membrane. MLCL (1-16:1, 2-18:1, 4-16:1):PC (1-18:1, 2-16:1) acyltransferase, mitochondrial membrane (EC 2.3.1.23), encoded by C5DQZ6_ZYGRC.
- cardiolipin (1-16:1, 2-18:1, 3-16:1, 4-16:1) + 1-acylglycerophosphocholine (18:1) => monolysocardiolipin (1-16:1, 2-18:1, 4-16:1) + phosphatidylcholine (1-18:1, 2-16:1) in the mitochondrial membrane. MLCL (1-16:1, 2-18:1, 4-16:1):PC (1-18:1, 2-16:1) acyltransferase, mitochondrial membrane (reversible) (EC 2.3.1.23), encoded by C5DQZ6_ZYGRC.
- monolysocardiolipin (1-16:1, 2-18:1, 4-16:1) + phosphatidylcholine (1-16:0, 2-18:1) => cardiolipin (1-16:1, 2-18:1, 3-18:1, 4-16:1) + 1-acylglycerophosphocholine (16:0) in the mitochondrial membrane. MLCL (1-16:1, 2-18:1, 4-16:1):PC (1-16:0, 2-18:1) acyltransferase, mitochondrial membrane (EC 2.3.1.23), encoded by C5DQZ6_ZYGRC.
- cardiolipin (1-16:1, 2-18:1, 3-18:1, 4-16:1) + 1-acylglycerophosphocholine (16:0) => monolysocardiolipin (2-18:1, 3-18:1, 4-16:1) + phosphatidylcholine (1-16:0, 2-16:1) in the mitochondrial membrane. MLCL (2-18:1, 3-18:1, 4-16:1):PC (1-16:0, 2-16:1) acyltransferase, mitochondrial membrane (reversible) (EC 2.3.1.23), encoded by C5DQZ6_ZYGRC.
- monolysocardiolipin (2-18:1, 3-18:1, 4-16:1) + phosphatidylcholine (1-16:0, 2-16:1) => cardiolipin (1-16:1, 2-18:1, 3-18:1, 4-16:1) + 1-acylglycerophosphocholine (16:0) in the mitochondrial membrane. MLCL (2-18:1, 3-18:1, 4-16:1):PC (1-16:0, 2-16:1) acyltransferase, mitochondrial membrane (EC 2.3.1.23), encoded by C5DQZ6_ZYGRC.